Isopentenyl diphosphate biosynthesis via DXP pathway in Mariprofundus erugo

Class: Isoprenoid biosynthesis. Proteins placed by automatic annotation (unreviewed entries).

Sub-pathway: isopentenyl diphosphate from 1-deoxy-D-xylulose 5-phosphate
Step 1 of 6: 1-deoxy-D-xylulose-5-phosphate reductoisomerase (EC 1.1.1.267). Genes: dxr (FEF65_07470, A0A5R9GQD7)
  2-C-methyl-D-erythritol 4-phosphate + NADP(+) = 1-deoxy-D-xylulose 5-phosphate + NADPH + H(+) [RHEA:13717]
Step 2 of 6: 2-C-methyl-D-erythritol 4-phosphate cytidylyltransferase (EC 2.7.7.60). Genes: ispD (FEF65_12870, A0A5R9GJT9)
  2-C-methyl-D-erythritol 4-phosphate + CTP + H(+) = 4-CDP-2-C-methyl-D-erythritol + diphosphate [RHEA:13429]
Step 3 of 6: 4-(cytidine 5'-diphospho)-2-C-methyl-D-erythritol kinase (EC 2.7.1.148). Genes: ispE (FEF65_00765, A0A5R9GS69)
  4-CDP-2-C-methyl-D-erythritol + ATP = 4-CDP-2-C-methyl-D-erythritol 2-phosphate + ADP + H(+) [RHEA:18437]
Step 4 of 6: 2-C-methyl-D-erythritol 2,4-cyclodiphosphate synthase (EC 4.6.1.12). Genes: ispF (FEF65_12875, A0A5R9GEH5)
  4-CDP-2-C-methyl-D-erythritol 2-phosphate = 2-C-methyl-D-erythritol 2,4-cyclic diphosphate + CMP [RHEA:23864]
Step 5 of 6: (E)-4-hydroxy-3-methylbut-2-enyl-diphosphate synthase (flavodoxin) (EC 1.17.7.3). Genes: ispG (FEF65_00260, A0A5R9GW44)
  (2E)-4-hydroxy-3-methylbut-2-enyl diphosphate + oxidized [flavodoxin] + H2O + 2 H(+) = 2-C-methyl-D-erythritol 2,4-cyclic diphosphate + reduced [flavodoxin] [RHEA:43604]
Step 6 of 6: 4-hydroxy-3-methylbut-2-enyl diphosphate reductase (EC 1.17.7.4). Genes: ispH (FEF65_10235, A0A5R9GR96)
  isopentenyl diphosphate + 2 oxidized [2Fe-2S]-[ferredoxin] + H2O = (2E)-4-hydroxy-3-methylbut-2-enyl diphosphate + 2 reduced [2Fe-2S]-[ferredoxin] + 2 H(+) [RHEA:24488]
  dimethylallyl diphosphate + 2 oxidized [2Fe-2S]-[ferredoxin] + H2O = (2E)-4-hydroxy-3-methylbut-2-enyl diphosphate + 2 reduced [2Fe-2S]-[ferredoxin] + 2 H(+) [RHEA:24825]
